L-leucine degradation in Herpetotheres cachinnans

Class: Amino-acid degradation. Proteins placed by automatic annotation (unreviewed entries).

Sub-pathway: (S)-3-hydroxy-3-methylglutaryl-CoA from 3-isovaleryl-CoA
Step 1 of 3: isovaleryl-CoA dehydrogenase (EC 1.3.8.4); short-chain acyl-CoA dehydrogenase (EC 1.3.8.1). Genes: Ivd (HERCAC_R00810, A0A7L0GYI7)
  3-methylbutanoyl-CoA + oxidized [electron-transfer flavoprotein] + H(+) = 3-methylbut-2-enoyl-CoA + reduced [electron-transfer flavoprotein] [RHEA:12276]
  hexanoyl-CoA + oxidized [electron-transfer flavoprotein] + H(+) = (2E)-hexenoyl-CoA + reduced [electron-transfer flavoprotein] [RHEA:43464]
  butanoyl-CoA + oxidized [electron-transfer flavoprotein] + H(+) = (2E)-butenoyl-CoA + reduced [electron-transfer flavoprotein] [RHEA:24004]
  pentanoyl-CoA + oxidized [electron-transfer flavoprotein] + H(+) = (2E)-pentenoyl-CoA + reduced [electron-transfer flavoprotein] [RHEA:43456]
Step 2 of 3: methylcrotonoyl-CoA carboxylase (EC 6.4.1.4). Genes: Mccc2_0 (HERCAC_R00949, A0A7L0GHW3), Mccc2_1 (HERCAC_R13162, A0A7L0H2G2)
  3-methylbut-2-enoyl-CoA + hydrogencarbonate + ATP = 3-methyl-(2E)-glutaconyl-CoA + ADP + phosphate + H(+) [RHEA:13589]
